Pathway: Benzoate degradation - Paludibaculum fermentans
KEGG pathway pfer00362
Organism: Paludibaculum fermentans (Prokaryotes > Bacteria > Acidobacteriota > Paludibaculum)
Projected from a reference pathway through KEGG orthologs, so not all of it need apply to this organism.
Class: Metabolism > Xenobiotics biodegradation and metabolism

Reactions:
* cis,cis-Muconate <=> (S)-5-Oxo-2,5-dihydrofuran-2-acetate (R06989, EC 5.5.1.1). Catalysed by muconate cycloisomerase: IRI77_35510, IRI77_22540.
* Cyclohexane-1-carboxylate => trans-4-Hydroxycyclohexanecarboxylate. Cyclohexane-1-carboxylate + 2 Reduced ferredoxin + Oxygen + 2 H+ <=> trans-4-Hydroxycyclohexanecarboxylate + 2 Oxidized ferredoxin + H2O (R13327, EC 1.14.15.40). Catalysed by ferredoxin, 2Fe-2S: IRI77_11325.
* 3-Oxoadipyl-CoA => Succinyl-CoA + Acetyl-CoA. Succinyl-CoA + Acetyl-CoA <=> CoA + 3-Oxoadipyl-CoA (R00829, EC 2.3.1.16). Catalysed by acetyl-CoA acyltransferase: IRI77_31620.
* 2-Carboxy-2,5-dihydro-5-oxofuran-2-acetate <=> 2-Oxo-2,3-dihydrofuran-5-acetate. 2-Carboxy-2,5-dihydro-5-oxofuran-2-acetate <=> 2-Oxo-2,3-dihydrofuran-5-acetate + CO2 (R03470, EC 4.1.1.44). Catalysed by 4-carboxymuconolactone decarboxylase: IRI77_30555.
* Parapyruvate => Pyruvate. Parapyruvate <=> 2 Pyruvate (R00008, EC 4.1.3.17). Catalysed by 4-hydroxy-4-methyl-2-oxoglutarate aldolase: IRI77_06415, IRI77_11990, IRI77_15770.
* 3-Hydroxypimeloyl-CoA => 3-Oxopimeloyl-CoA. 3-Hydroxypimeloyl-CoA + NAD+ <=> 3-Oxopimeloyl-CoA + NADH + H+ (R05305, EC 1.1.1.35). Catalysed by 3-hydroxyacyl-CoA dehydrogenase: IRI77_31615.
* 3-Oxopimeloyl-CoA => Glutaryl-CoA. 3-Oxopimeloyl-CoA + CoA <=> Glutaryl-CoA + Acetyl-CoA (R05586, EC 2.3.1.16). Catalysed by acetyl-CoA acyltransferase: IRI77_31620.
* Glutaryl-CoA => Crotonoyl-CoA. Glutaryl-CoA + Electron-transferring flavoprotein <=> Crotonoyl-CoA + Reduced electron-transferring flavoprotein + CO2 (R02488, EC 1.3.8.6). Catalysed by glutaryl-CoA dehydrogenase: IRI77_24280.
* (S)-3-Hydroxybutanoyl-CoA => Acetoacetyl-CoA. (S)-3-Hydroxybutanoyl-CoA + NADP+ <=> Acetoacetyl-CoA + NADPH + H+ (R01976, EC 1.1.1.157). Catalysed by 3-hydroxybutyryl-CoA dehydrogenase: IRI77_16140.
* Acetoacetyl-CoA => Acetyl-CoA. 2 Acetyl-CoA <=> CoA + Acetoacetyl-CoA (R00238, EC 2.3.1.16, 2.3.1.9). Catalysed by acetyl-CoA C-acetyltransferase: IRI77_07660, IRI77_22295; acetyl-CoA acyltransferase: IRI77_31620.
* 4-Carboxy-4-hydroxy-2-oxoadipate <=> Oxaloacetate + Pyruvate (R00350, EC 4.1.3.17). Catalysed by 4-hydroxy-4-methyl-2-oxoglutarate aldolase: IRI77_06415, IRI77_11990, IRI77_15770.
